Organism: Heliomicrobium modesticaldum Ice1. Proteins placed by automatic annotation (unreviewed entries).

Sub-pathway: FMN from riboflavin (ATP route)
Step 1 of 1: riboflavin kinase (EC 2.7.1.26); FAD synthase (EC 2.7.7.2). Genes: ribF (HM1_2318, B0THR8)
  riboflavin + ATP = FMN + ADP + H(+) [RHEA:14357]
  FMN + ATP + H(+) = FAD + diphosphate [RHEA:17237]

Pathway: FMN biosynthesis (cofactor biosynthesis) in Heliomicrobium modesticaldum Ice1.
